L-histidine biosynthesis in Compostimonas suwonensis

Class: Amino-acid biosynthesis. Proteins placed by automatic annotation (unreviewed entries).

Sub-pathway: L-histidine from 5-phospho-alpha-D-ribose 1-diphosphate
Step 1 of 9: ATP phosphoribosyltransferase (EC 2.4.2.17). Genes: hisG (CLV54_0804, A0A2M9BYH4)
  1-(5-phospho-beta-D-ribosyl)-ATP + diphosphate = 5-phospho-alpha-D-ribose 1-diphosphate + ATP [RHEA:18473]
Step 2 of 9: phosphoribosyl-ATP diphosphatase (EC 3.6.1.31). Genes: hisE (CLV54_0803, A0A2M9BYJ0)
  1-(5-phospho-beta-D-ribosyl)-ATP + H2O = 1-(5-phospho-beta-D-ribosyl)-5'-AMP + diphosphate + H(+) [RHEA:22828]
Step 3 of 9: phosphoribosyl-AMP cyclohydrolase (EC 3.5.4.19); phosphoribosyl-ATP diphosphatase (EC 3.6.1.31). Genes: hisI (CLV54_0806, A0A2M9BYK5)
  1-(5-phospho-beta-D-ribosyl)-5'-AMP + H2O = 1-(5-phospho-beta-D-ribosyl)-5-[(5-phospho-beta-D-ribosylamino)methylideneamino]imidazole-4-carboxamide [RHEA:20049]
  1-(5-phospho-beta-D-ribosyl)-ATP + H2O = 1-(5-phospho-beta-D-ribosyl)-5'-AMP + diphosphate + H(+) [RHEA:22828]
Step 4 of 9: 1-(5-phosphoribosyl)-5-[(5-phosphoribosylamino)methylideneamino]imidazole-4-carboxamide isomerase (EC 5.3.1.16). Genes: hisA (CLV54_2268, A0A2M9BTP3)
  1-(5-phospho-beta-D-ribosyl)-5-[(5-phospho-beta-D-ribosylamino)methylideneamino]imidazole-4-carboxamide = 5-[(5-phospho-1-deoxy-D-ribulos-1-ylimino)methylamino]-1-(5-phospho-beta-D-ribosyl)imidazole-4-carboxamide [RHEA:15469]
Step 5 of 9: imidazole glycerol-phosphate synthase (EC 4.3.2.10). Genes: hisF (CLV54_0805, A0A2M9BYJ4)
  5-[(5-phospho-1-deoxy-D-ribulos-1-ylimino)methylamino]-1-(5-phospho-beta-D-ribosyl)imidazole-4-carboxamide + L-glutamine = D-erythro-1-(imidazol-4-yl)glycerol 3-phosphate + 5-amino-1-(5-phospho-beta-D-ribosyl)imidazole-4-carboxamide + L-glutamate + H(+) [RHEA:24793]
Step 5 of 9: imidazole glycerol-phosphate synthase (EC 4.3.2.10); glutaminase (EC 3.5.1.2). Genes: hisH (CLV54_2269, A0A2M9BTR0)
  5-[(5-phospho-1-deoxy-D-ribulos-1-ylimino)methylamino]-1-(5-phospho-beta-D-ribosyl)imidazole-4-carboxamide + L-glutamine = D-erythro-1-(imidazol-4-yl)glycerol 3-phosphate + 5-amino-1-(5-phospho-beta-D-ribosyl)imidazole-4-carboxamide + L-glutamate + H(+) [RHEA:24793]
  L-glutamine + H2O = L-glutamate + NH4(+) [RHEA:15889]
Step 6 of 9: imidazoleglycerol-phosphate dehydratase (EC 4.2.1.19). Genes: hisB (CLV54_2270, A0A2M9BTQ2)
  D-erythro-1-(imidazol-4-yl)glycerol 3-phosphate = 3-(imidazol-4-yl)-2-oxopropyl phosphate + H2O [RHEA:11040]
Step 7 of 9: histidinol-phosphate transaminase (EC 2.6.1.9). Genes: hisC (CLV54_2271, A0A2M9BTQ7)
  L-histidinol phosphate + 2-oxoglutarate = 3-(imidazol-4-yl)-2-oxopropyl phosphate + L-glutamate [RHEA:23744]
Step 8 of 9: histidinol-phosphatase (EC 3.1.3.15). Genes: CLV54_2228 (A0A2M9BWX1)
  L-histidinol phosphate + H2O = L-histidinol + phosphate [RHEA:14465]
Step 9 of 9: histidinol dehydrogenase (EC 1.1.1.23). Genes: hisD (CLV54_3419, A0A2M9BAW0)
  L-histidinol + 2 NAD(+) + H2O = L-histidine + 2 NADH + 3 H(+) [RHEA:20641]
